A KEGG organism pathway
Organism: Hahella chejuensis (Prokaryotes > Bacteria > other Gammaproteobacteria > Hahella)
Derived from the reference map by orthology, which does not show that the pathway is active here.

[Reactions]
- (3S,6R)-6-Isopropenyl-3-methyl-2-oxo-oxepanone => (5R)-6-Hydroxy-5-isopropenyl-2-methylhexanoate. (3S,6R)-6-Isopropenyl-3-methyl-2-oxo-oxepanone + H2O <=> (5R)-6-Hydroxy-5-isopropenyl-2-methylhexanoate (R06391, EC 3.1.1.83). Catalysed by epsilon-lactone hydrolase: HCH_00518, HCH_00489.
- (4R,7R)-4-Isopropenyl-7-methyl-2-oxo-oxepanone => (3R)-6-Hydroxy-3-isopropenyl-heptanoate. (4R,7R)-4-Isopropenyl-7-methyl-2-oxo-oxepanone + H2O <=> (3R)-6-Hydroxy-3-isopropenyl-heptanoate (R06390, EC 3.1.1.83). Catalysed by epsilon-lactone hydrolase: HCH_00518, HCH_00489.
- (3S,6S)-6-Isopropenyl-3-methyl-2-oxo-oxepanone => (5S)-6-Hydroxy-5-isopropenyl-2-methylhexanoate. (3S,6S)-6-Isopropenyl-3-methyl-2-oxo-oxepanone + H2O <=> (5S)-6-Hydroxy-5-isopropenyl-2-methylhexanoate (R06393, EC 3.1.1.83). Catalysed by epsilon-lactone hydrolase: HCH_00518, HCH_00489.
- (4S,7R)-4-Isopropenyl-7-methyl-2-oxo-oxepanone => (3S)-6-Hydroxy-3-isopropenyl-heptanoate. (4S,7R)-4-Isopropenyl-7-methyl-2-oxo-oxepanone + H2O <=> (3S)-6-Hydroxy-3-isopropenyl-heptanoate (R06392, EC 3.1.1.83). Catalysed by epsilon-lactone hydrolase: HCH_00518, HCH_00489.

Name of this pathway: Limonene and pinene degradation - Hahella chejuensis
KEGG pathway hch00903
Class: Metabolism > Metabolism of terpenoids and polyketides
